One subsystem of AGORA2 Rhodococcus equi 103S, a genome-scale metabolic model of Rhodococcus equi 103S, version 2.01: 4 reactions and 17 genes.

- 4,5alpha-Dihydrocortisone + NADP+ ⇌ cortisone + H+ + NADPH in the cytosol. 4,5alpha-dihydrocortisone:NADP+ delta4-oxidoreductase, encoded by WP_013417440.1 or WP_013417457.1.
- 25(S)-trihydroxycoprostanoyl-CoA + NAD+ ⇌ 3a,7a-Dihydroxy-5b-24-oxocholestanoyl-CoA + H+ + NADH in the cytosol. 3alpha,7alpha,24-trihydroxy-5beta-cholestanoyl-CoA oxidoreductase (NAD), encoded by REQ_RS01865 or REQ_RS00605 or REQ_RS03575 or WP_013414645.1 or REQ_RS10025 or REQ_RS06945 or REQ_RS18805 or REQ_RS20890 or WP_005513589.1.
- H2O + cholesterol ester ⇌ R total 2 position + cholesterol + H+ in the cytosol. cholesterol ester acylhydrolase, encoded by REQ_RS07730.
- cholesterol + O2 ⇌ 4-Cholesten-3-one + Hydrogen peroxide in the cytosol. Cholesterol:oxygen oxidoreductase, encoded by REQ_RS17110 or WP_013416845.1 or WP_013416287.1 or WP_005517124.1 or WP_005514574.1.

Genes: WP_013417440.1, WP_013417457.1, REQ_RS01865, REQ_RS00605, REQ_RS03575, WP_013414645.1, REQ_RS10025, REQ_RS06945, REQ_RS18805, REQ_RS20890, WP_005513589.1, REQ_RS07730, REQ_RS17110, WP_013416845.1, WP_013416287.1, WP_005517124.1, WP_005514574.1

Subsystem: Steroid metabolism